A KEGG organism pathway
Organism: Lysinibacillus macroides (Prokaryotes > Bacteria > Bacilli > Lysinibacillus)
Projected from a reference pathway through KEGG orthologs, so not all of it need apply to this organism.

Genes
  secDF (I6G82_03995): protein translocase subunit SecDF [K12257]
  secE (I6G82_19690): preprotein translocase subunit SecE [K03073]
  secG (I6G82_00765): preprotein translocase subunit SecG [K03075]
  secY (I6G82_19895): preprotein translocase subunit SecY [K03076]
  yajC (I6G82_03975): preprotein translocase subunit YajC [K03210]
  yidC (I6G82_05100): membrane protein insertase YidC [K03217]
  yidC (I6G82_18850): membrane protein insertase YidC [K03217]
  yidC (I6G82_21635): membrane protein insertase YidC [K03217]
  secA (I6G82_14940): preprotein translocase subunit SecA [K03070; EC 7.4.2.8]
  secA2 (I6G82_15155): accessory Sec system translocase SecA2 [K03070; EC 7.4.2.8]
  ftsY (I6G82_13485): signal recognition particle-docking protein FtsY [K03110]
  ffh (I6G82_13475): signal recognition particle protein [K03106; EC 3.6.5.4]
  tatA (I6G82_17650): twin-arginine translocase TatA/TatE family subunit [K03116]
  tatA (I6G82_21905): twin-arginine translocase TatA/TatE family subunit [K03116]
  tatC (I6G82_17655): twin-arginine translocase subunit TatC [K03118]
  tatC (I6G82_21910): twin-arginine translocase subunit TatC [K03118]

This pathway is Bacterial secretion system - Lysinibacillus macroides.
KEGG pathway lmac03070
Class: Environmental Information Processing > Membrane transport

Gram-negative bacteria secrete a wide range of proteins whose functions include biogenesis of organelles, such as pilli and flagella, nutrient acquisition, virulence, and efflux of drugs and other toxins. Six distinct secretion systems have been shown to mediate protein export through the inner and outer membranes of Gram-negative bacteria. These pathways are highly conserved throughout the Gram-negative bacterial species. In Gram-positive bacteria, secreted proteins are commonly translocated across the single membrane by the Sec pathway or the two-arginine (Tat) pathway.
